Thiamine diphosphate biosynthesis in Papillibacter cinnamivorans DSM 12816

Class: Cofactor biosynthesis. Proteins placed by automatic annotation (unreviewed entries).

Member: tRNA uracil 4-sulfurtransferase (EC 2.8.1.4). Genes: thiI (SAMN02745168_0256, A0A1W2CXV5)
  [ThiI sulfur-carrier protein]-S-sulfanyl-L-cysteine + a uridine in tRNA + 2 reduced [2Fe-2S]-[ferredoxin] + ATP + H(+) = [ThiI sulfur-carrier protein]-L-cysteine + a 4-thiouridine in tRNA + 2 oxidized [2Fe-2S]-[ferredoxin] + AMP + diphosphate [RHEA:24176]
  [ThiS sulfur-carrier protein]-C-terminal Gly-Gly-AMP + S-sulfanyl-L-cysteinyl-[cysteine desulfurase] + AH2 = [ThiS sulfur-carrier protein]-C-terminal-Gly-aminoethanethioate + L-cysteinyl-[cysteine desulfurase] + A + AMP + 2 H(+) [RHEA:43340]
